Organism: Sequoiadendron giganteum
Source: MapMan bin assignment (PLAZA 5.0)

Genes assigned to this bin (1):
- SEGI_11181

MapMan bin: Photosynthesis > photophosphorylation > photosystem II > PS-II complex > component PsbTn
Identifier: 1.1.1.2.10
Parent bin: Photosynthesis > photophosphorylation > photosystem II > PS-II complex
